A KEGG organism pathway
Organism: Azotobacter vinelandii DJ (Prokaryotes > Bacteria > other Gammaproteobacteria > Azotobacter)
Genes are placed on KEGG's reference pathway by orthology. The organism may not use every step.

[Reaction sequence 1]
1. D-Fructose 6-phosphate => D-Glucosamine 6-phosphate. L-Glutamine + D-Fructose 6-phosphate <=> L-Glutamate + D-Glucosamine 6-phosphate (R00768, EC 2.6.1.16). Catalysed by glutamine---fructose-6-phosphate transaminase (isomerizing): glmS (Avin_51890).
2. D-Glucosamine 6-phosphate <=> alpha-D-Glucosamine 1-phosphate. alpha-D-Glucosamine 1-phosphate <=> D-Glucosamine 6-phosphate (R02060, EC 5.4.2.10). Catalysed by phosphoglucosamine mutase: glmM (Avin_42860).
3. alpha-D-Glucosamine 1-phosphate => N-Acetyl-alpha-D-glucosamine 1-phosphate. Acetyl-CoA + alpha-D-Glucosamine 1-phosphate <=> CoA + N-Acetyl-alpha-D-glucosamine 1-phosphate (R05332, EC 2.3.1.157). Catalysed by bifunctional UDP-N-acetylglucosamine pyrophosphorylase / glucosamine-1-phosphate N-acetyltransferase: glmU (Avin_51920), Avin_51490.
4. N-Acetyl-alpha-D-glucosamine 1-phosphate => UDP-N-acetyl-alpha-D-glucosamine. UTP + N-Acetyl-alpha-D-glucosamine 1-phosphate <=> Diphosphate + UDP-N-acetyl-alpha-D-glucosamine (R00416, EC 2.7.7.23). Catalysed by bifunctional UDP-N-acetylglucosamine pyrophosphorylase / glucosamine-1-phosphate N-acetyltransferase: glmU, Avin_51490.
5. UDP-N-acetyl-alpha-D-glucosamine => UDP-N-acetyl-3-(1-carboxyvinyl)-D-glucosamine. Phosphoenolpyruvate + UDP-N-acetyl-alpha-D-glucosamine <=> UDP-N-acetyl-3-(1-carboxyvinyl)-D-glucosamine + Orthophosphate (R00660, EC 2.5.1.7). Catalysed by UDP-N-acetylglucosamine 1-carboxyvinyltransferase: murA (Avin_12910).
6. UDP-N-acetyl-3-(1-carboxyvinyl)-D-glucosamine => UDP-N-acetylmuramate. UDP-N-acetylmuramate + NAD+ <=> UDP-N-acetyl-3-(1-carboxyvinyl)-D-glucosamine + NADH + H+ (R03191, EC 1.3.1.98). Catalysed by UDP-N-acetylmuramate dehydrogenase: murB (Avin_14800). Alternatively: UDP-N-acetylmuramate + NADP+ <=> UDP-N-acetyl-3-(1-carboxyvinyl)-D-glucosamine + NADPH + H+ (R03192, EC 1.3.1.98). Catalysed by UDP-N-acetylmuramate dehydrogenase: murB.

[Reaction sequence 2]
1. 1,6-Anhydro-N-acetyl-beta-muramate => N-Acetylmuramic acid 6-phosphate. ATP + 1,6-Anhydro-N-acetyl-beta-muramate + H2O <=> ADP + N-Acetylmuramic acid 6-phosphate (R12755, EC 2.7.1.170). Catalysed by anhydro-N-acetylmuramic acid kinase: Avin_46010.
2. N-Acetylmuramic acid 6-phosphate => N-Acetylmuramate. N-Acetylmuramic acid 6-phosphate + H2O <=> N-Acetylmuramate + Orthophosphate (R11785, EC 3.1.3.105). Catalysed by N-acetyl-D-muramate 6-phosphate phosphatase: gph (Avin_15750).
3. N-Acetylmuramate => N-Acetylmuramic acid alpha-1-phosphate. N-Acetylmuramate + ATP <=> N-Acetylmuramic acid alpha-1-phosphate + ADP (R11024, EC 2.7.1.221). Catalysed by N-acetylmuramate 1-kinase: Avin_46790.
4. N-Acetylmuramic acid alpha-1-phosphate => UDP-N-acetylmuramate. N-Acetylmuramic acid alpha-1-phosphate + UTP <=> UDP-N-acetylmuramate + Diphosphate (R11025, EC 2.7.7.99). Catalysed by N-acetyl-alpha-D-muramate 1-phosphate uridylyltransferase: Avin_46780.

[Reaction sequence 3]
1. alpha-D-Glucose => alpha-D-Glucose 6-phosphate. ATP + alpha-D-Glucose <=> ADP + alpha-D-Glucose 6-phosphate (R01786, EC 2.7.1.2). Catalysed by glucokinase: glk-2 (Avin_04130), glk-1 (Avin_15690).
2. alpha-D-Glucose 6-phosphate <=> D-Glucose 1-phosphate. D-Glucose 1-phosphate <=> alpha-D-Glucose 6-phosphate (R00959, EC 5.4.2.2). Catalysed by phosphomannomutase / phosphoglucomutase: algC (Avin_02910).
3. D-Glucose 1-phosphate <=> UDP-glucose. UTP + D-Glucose 1-phosphate <=> Diphosphate + UDP-glucose (R00289, EC 2.7.7.9). Catalysed by UTP--glucose-1-phosphate uridylyltransferase: galU (Avin_24990).

[Reaction sequence 4]
1. D-Fructose 6-phosphate <=> D-Mannose 6-phosphate. D-Mannose 6-phosphate <=> D-Fructose 6-phosphate (R00772, EC 5.3.1.8). Catalysed by mannose-1-phosphate guanylyltransferase / mannose-6-phosphate isomerase: algA (Avin_10860).
2. D-Mannose 6-phosphate <=> D-Mannose 1-phosphate (R01818, EC 5.4.2.8). Catalysed by phosphomannomutase / phosphoglucomutase: algC.
3. D-Mannose 1-phosphate <=> GDP-mannose. GTP + D-Mannose 1-phosphate <=> Diphosphate + GDP-mannose (R00885, EC 2.7.7.13). Catalysed by mannose-1-phosphate guanylyltransferase / mannose-6-phosphate isomerase: algA.

[Reaction sequence 5]
1. UDP-glucose => UDP-glucuronate. UDP-glucose + H2O + 2 NAD+ <=> UDP-glucuronate + 2 NADH + 2 H+ (R00286, EC 1.1.1.22). Catalysed by UDPglucose 6-dehydrogenase: Avin_27790, Avin_12150.
2. UDP-glucuronate <=> UDP-D-galacturonate (R01385, EC 5.1.3.6). Catalysed by UDP-glucuronate 4-epimerase: Avin_05410.

[Further reactions]
UDP-glucose <=> UDP-alpha-D-galactose (R00291, EC 5.1.3.2). Catalysed by UDP-glucose 4-epimerase: galE (Avin_44740), Avin_06580.
UDP-N-acetyl-alpha-D-glucosamine <=> UDP-N-acetyl-D-galactosamine (R00418, EC 5.1.3.7). Catalysed by UDP-N-acetylglucosamine/UDP-N-acetyl-alpha-D-glucosaminouronate 4-epimerase: wbpP (Avin_29920).
N-Acetyl-D-glucosamine => N-Acetyl-alpha-D-glucosamine 1-phosphate. N-Acetyl-D-glucosamine + ATP <=> N-Acetyl-alpha-D-glucosamine 1-phosphate + ADP (R08968, EC 2.7.1.162, 2.7.1.-). Catalysed by N-acetylmuramate 1-kinase: Avin_46790.
Chitobiose => N-Acetyl-D-glucosamine. Chitobiose + H2O <=> 2 N-Acetyl-D-glucosamine (R00022, EC 3.2.1.52). Catalysed by beta-N-acetylhexosaminidase: Avin_14540.
alpha-D-Glucose 6-phosphate <=> beta-D-Fructose 6-phosphate (R02740, EC 5.3.1.9). Catalysed by glucose-6-phosphate isomerase: pgi-1 (Avin_17650), pgi-3 (Avin_42740).
alpha-D-Glucose 6-phosphate <=> D-Fructose 6-phosphate (R13199, EC 5.3.1.9). Catalysed by glucose-6-phosphate isomerase: pgi-1, pgi-3.
D-Glucose 1-phosphate <=> CDP-glucose. CTP + D-Glucose 1-phosphate <=> Diphosphate + CDP-glucose (R00956, EC 2.7.7.33). Catalysed by glucose-1-phosphate cytidylyltransferase: rfbF (Avin_27780).
GDP-mannose => GDP-D-mannuronate. GDP-mannose + H2O + 2 NAD+ <=> GDP-D-mannuronate + 2 NADH + 2 H+ (R00880, EC 1.1.1.132). Catalysed by GDP-mannose 6-dehydrogenase: algD (Avin_10970).
D-Fructose => D-Fructose 6-phosphate. ATP + D-Fructose <=> ADP + D-Fructose 6-phosphate (R00760, EC 2.7.1.4). Catalysed by fructokinase: Avin_17670, Avin_16610.

[Other genes on the map]
wbpO (Avin_29910): polysaccharide biosynthesis protein [K02474; EC 1.1.1.136, 1.1.1.-]
rfbG (Avin_27770): CDP-glucose 4,6-dehydratase [K01709; EC 4.2.1.45]
Avin_42100: Ferredoxin:Oxidoreductase FAD/NAD(P)-binding [K00523; EC 1.17.1.1]
Avin_47390: Oxidoreductase protein [K00523; EC 1.17.1.1]

[Compounds on the reference map, across all species]
UDP-glucose; D-Glucose; UDP-N-acetyl-alpha-D-glucosamine; UDP-alpha-D-galactose; D-Fructose 6-phosphate; D-Fructose; GDP-mannose; D-Glucose 1-phosphate; CMP-N-acetylneuraminate; N-Acetyl-D-glucosamine; D-Mannose; UDP-glucuronate; D-Xylose; UDP-D-xylose; D-Glucuronate; UDP-N-acetyl-D-galactosamine; D-Arabinose; L-Arabinose; alpha-D-Glucose; N-Acetylneuraminate; D-Mannose 6-phosphate; GDP-L-fucose; D-Glucosamine; D-Galacturonate; D-Glucosamine 6-phosphate; N-Acetyl-D-glucosamine 6-phosphate; GDP-glucose; alpha-D-Galactose 1-phosphate; Chitin; ADP-glucose; CDP-glucose; UDP-D-galacturonate; D-Mannose 1-phosphate; N-Acetyl-D-mannosamine; alpha-D-Glucose 6-phosphate; Pectin; Chitosan; UDP-L-arabinose; GDP-D-mannuronate; alpha-D-Galactose; Ferricytochrome b5; Ferrocytochrome b5; L-Fucose; UDP-N-acetylmuramate; N-Acetyl-D-galactosamine; UDP-N-acetyl-D-mannosamine; CDP-4-dehydro-6-deoxy-D-glucose; GDP-4-dehydro-6-deoxy-D-mannose; UDP-apiose; Chitobiose; CDP-abequose; UDP-L-rhamnose; GDP-L-galactose; 1,4-beta-D-Xylan; Arabinan; N-Acetylmuramate; GDP-6-deoxy-D-talose; L-Fucose 1-phosphate; GDP-6-deoxy-D-mannose; N-Glycoloyl-neuraminate; CDP-3,6-dideoxy-D-glucose; CDP-3,6-dideoxy-D-mannose; CMP-N-glycoloylneuraminate; UDP-alpha-D-galactofuranose; beta-L-Arabinose 1-phosphate; 1-Phospho-alpha-D-galacturonate; UDP-4-dehydro-6-deoxy-D-glucose; N-Acetyl-D-mannosamine 6-phosphate; CDP-4-dehydro-3,6-dideoxy-D-glucose; N-Acetyl-alpha-D-glucosamine 1-phosphate; UDP-N-acetyl-2-amino-2-deoxy-D-glucuronate; UDP-2-acetamido-4-dehydro-2,6-dideoxyglucose; UDP-2-acetamido-4-amino-2,4,6-trideoxy-alpha-D-glucose; UDP-N-acetyl-3-(1-carboxyvinyl)-D-glucosamine; D-Glucuronate 1-phosphate; D-Glucosaminide; alpha-D-Glucosamine 1-phosphate; UDP-N-acetyl-D-mannosaminouronate; N-Acetylneuraminate 9-phosphate; D-Galactosamine 6-phosphate; UDP-6-sulfoquinovose; UDP-N-acetyl-D-galactosaminuronic acid; GDP-L-gulose; UDP-L-Ara4N; UDP-L-Ara4FN; UDP-L-Ara4O; Undecaprenyl phosphate alpha-L-Ara4FN; Undecaprenyl phosphate alpha-L-Ara4N; alpha-D-Arabinopyranose 1-phosphate; N-Acetylmuramic acid 6-phosphate; GDP-D-arabinopyranose; CDP-4-dehydro-3,6-dideoxy-D-glucose epimer; CDP-ascarylose; UDP-4-keto-rhamnose; N-Acetyl-alpha-D-galactosamine 1-phosphate; UDP-L-arabinofuranose; UDP-2,3-diacetamido-2,3-dideoxy-alpha-D-glucuronate; UDP-2,3-diacetamido-2,3-dideoxy-alpha-D-mannuronate; 1,6-Anhydro-N-acetyl-beta-muramate; UDP-2-acetamido-2,6-dideoxy-beta-L-arabino-hexos-4-ulose; UDP-4-amino-4,6-dideoxy-N-acetyl-beta-L-altrosamine; UDP-2,4-bis(acetamido)-2,4,6-trideoxy-beta-L-altropyranose; 2,4-Bis(acetamido)-2,4,6-trideoxy-beta-L-altropyranose; Pseudaminic acid; CMP-pseudaminic acid; UDP-N,N'-diacetylbacillosamine; UDP-2-acetamido-3-amino-2,3-dideoxy-alpha-D-glucuronate; UDP-2-acetamido-2-deoxy-alpha-D-ribo-hex-3-uluronate; N,N'-Diacetyllegionaminate; CMP-N,N'-diacetyllegionaminate; 2,4-Diacetamido-2,4,6-trideoxy-D-mannopyranose; GDP-4-amino-4,6-dideoxy-alpha-D-mannose; GDP-4-acetamido-4,6-dideoxy-alpha-D-mannose; 3-Deoxy-D-glycero-D-galacto-non-2-ulopyranosonate; N-Acetylmuramic acid alpha-1-phosphate; 3-Deoxy-D-glycero-D-galacto-non-2-ulopyranosonate 9-phosphate; CMP-3-deoxy-D-glycero-D-galacto-non-2-ulopyranosonate; alpha-D-Galactosamine 1-phosphate

This pathway is Amino sugar and nucleotide sugar metabolism - Azotobacter vinelandii DJ.
KEGG pathway avn00520
Class: Metabolism > Carbohydrate metabolism

[Modules complete in this genome]
UDP-Glc biosynthesis, Glc => UDP-Glc (M00549)
UDP-GlcNAc biosynthesis, prokaryotes, Fru-6P => UDP-GlcNAc (M00909)
UDP-MurNAc biosynthesis, Fru-6P => UDP-MurNAc (M00995)
UDP-GlcA/GalA biosynthesis, UDP-Glc => UDP-GlcA => UDP-GalA (M00999)
UDP-MurNAc biosynthesis, anhMurNAc => UDP-MurNAc (M00996)
GDP-Man biosynthesis, Fru-6P => GDP-Man (M01000)

[Related pathways]
Glycolysis / Gluconeogenesis; Pentose and glucuronate interconversions; Fructose and mannose metabolism; Galactose metabolism; Ascorbate and aldarate metabolism; Starch and sucrose metabolism; Polyketide sugar unit biosynthesis; Acarbose and validamycin biosynthesis; Lipopolysaccharide biosynthesis; Peptidoglycan biosynthesis
